Pathway: Sulfur metabolism - Pseudomonas lundensis
KEGG pathway plq00920
Organism: Pseudomonas lundensis (Prokaryotes > Bacteria > other Gammaproteobacteria > Pseudomonas)
Derived from the reference map by orthology, which does not show that the pathway is active here.
Class: Metabolism > Energy metabolism

Assimilatory sulfate reduction, sulfate => H2S (module M00176, complete in this genome):
1) Sulfate <=> Adenylyl sulfate. ATP + Sulfate <=> Diphosphate + Adenylyl sulfate (R00529, EC 2.7.7.4). Catalysed by bifunctional enzyme CysN/CysC: AA042_14815; sulfate adenylyltransferase subunit 2: AA042_14810.
2) Adenylyl sulfate => 3'-Phosphoadenylyl sulfate. ATP + Adenylyl sulfate <=> ADP + 3'-Phosphoadenylyl sulfate (R00509, EC 2.7.1.25). Catalysed by bifunctional enzyme CysN/CysC: AA042_14815.
3) 3'-Phosphoadenylyl sulfate => Sulfite. Thioredoxin + 3'-Phosphoadenylyl sulfate <=> Thioredoxin disulfide + Sulfite + Adenosine 3',5'-bisphosphate (R02021, EC 1.8.4.8). Catalysed by phosphoadenosine phosphosulfate reductase: AA042_03795.
4) Sulfite <=> Hydrogen sulfide. Hydrogen sulfide + 3 NADP+ + 3 H2O <=> Sulfite + 3 NADPH + 3 H+ (R00858, EC 1.8.1.2). Catalysed by sulfite reductase (NADPH) flavoprotein alpha-component: AA042_06005; sulfite reductase (NADPH) hemoprotein beta-component: AA042_20025.

Cysteine biosynthesis, serine => cysteine (module M00021, complete in this genome):
1) L-Serine => O-Acetyl-L-serine. L-Serine + Acetyl-CoA <=> O-Acetyl-L-serine + CoA (R00586, EC 2.3.1.30). Catalysed by serine O-acetyltransferase: AA042_09305, AA042_05360.
2) O-Acetyl-L-serine + Hydrogen sulfide => L-Cysteine. O-Acetyl-L-serine + Hydrogen sulfide <=> L-Cysteine + Acetate (R00897, EC 2.5.1.47). Catalysed by cysteine synthase: AA042_17820.

Dimethylsulfoniopropionate (DMSP) degradation, demethylation pathway, DMSP => methanethiol (module M00990, partly present):
1) S,S-Dimethyl-beta-propiothetin => 3-(Methylthio)propanoate. Reaction R10333. No gene is listed for this step.
2) 3-(Methylthio)propanoate => 3-(Methylthio)propanoyl-CoA. ATP + 3-(Methylthio)propanoate + CoA <=> AMP + Diphosphate + 3-(Methylthio)propanoyl-CoA (R10820, EC 6.2.1.44). Catalysed by 3-(methylthio)propionyl---CoA ligase: AA042_20510.
3) 3-(Methylthio)propanoyl-CoA => 3-(Methylthio)acryloyl-CoA. 3-(Methylthio)propanoyl-CoA + Acceptor <=> 3-(Methylthio)acryloyl-CoA + Reduced acceptor (R11130, EC 1.3.99.41). Catalysed by 3-(methylsulfanyl)propanoyl-CoA dehydrogenase: AA042_20505, AA042_07905, AA042_07915.
4) 3-(Methylthio)acryloyl-CoA => Methanethiol + Acetaldehyde. Reaction R10936. No gene is listed for this step.

Further reactions:
- 3'-Phosphoadenylyl sulfate => Adenylyl sulfate. 3'-Phosphoadenylyl sulfate + H2O <=> Adenylyl sulfate + Orthophosphate (R00508, EC 3.1.3.7). Catalysed by 3'(2'), 5'-bisphosphate nucleotidase: AA042_11340.
- Hydrogen sulfide => Polysulfide. n Hydrogen sulfide + n Quinone <=> Polysulfide + n Hydroquinone (R10152, EC 1.8.5.4). Catalysed by sulfide:quinone oxidoreductase: AA042_13395.
- Methanethiol => Dimethyl sulfide. S-Adenosyl-L-methionine + Methanethiol <=> S-Adenosyl-L-homocysteine + Dimethyl sulfide (R11546, EC 2.1.1.334). Catalysed by methanethiol S-methyltransferase: AA042_16410.
- Thiosulfate => Sulfite. Thiosulfate + Cyanide ion <=> Sulfite + Thiocyanate (R01931, EC 2.8.1.1). Catalysed by thiosulfate/3-mercaptopyruvate sulfurtransferase: AA042_12580, AA042_08940; thiosulfate sulfurtransferase: AA042_07775.
- L-Homoserine => O-Succinyl-L-homoserine. Succinyl-CoA + L-Homoserine <=> CoA + O-Succinyl-L-homoserine (R01777, EC 2.3.1.46). Catalysed by homoserine O-acetyltransferase/O-succinyltransferase: AA042_08805.
- Taurine => Sulfite. Taurine + 2-Oxoglutarate + Oxygen <=> Sulfite + Aminoacetaldehyde + Succinate + CO2 (R05320, EC 1.14.11.17). Catalysed by taurine dioxygenase: AA042_09365.
- Alkanesulfonate => Sulfite. Alkanesulfonate + Reduced FMN + Oxygen <=> Aldehyde + FMN + Sulfite + H2O (R07210, EC 1.14.14.5). Catalysed by FMN reductase: AA042_09335; alkanesulfonate monooxygenase: AA042_09325.
- Methanesulfonic acid => Sulfite. Methanesulfonic acid + Reduced FMN + Oxygen <=> FMN + Sulfite + H2O + Formaldehyde (R10206, EC 1.14.14.34, 1.14.14.5). Catalysed by FMN reductase: AA042_09335; alkanesulfonate monooxygenase: AA042_09325.

Other genes on the map:
- AA042_18435: thiosulfate transporter subunit [K02048]
- AA042_10115: ABC transporter permease [K23163]
- AA042_10125: sulfate ABC transporter permease subunit CysW [K02047]
- AA042_10130: sulfate ABC transporter ATP-binding protein [K02045; EC 7.3.2.3]
- AA042_09350: taurine ABC transporter substrate-binding protein [K15551]
- AA042_09360: taurine ABC transporter permease [K15552]
- tauB (AA042_09355): taurine transporter ATP-binding subunit [K10831; EC 7.6.2.7]
- AA042_10185: nitrate ABC transporter substrate-binding protein [K15553]
- AA042_10180: ABC transporter permease [K15554]
- ssuC (AA042_09320): alkanesulfonate transporter permease subunit [K15554]
- AA042_10175: ABC transporter ATP-binding protein [K15555; EC 7.6.2.14]
- AA042_09315: aliphatic sulfonates ABC transporter ATP-binding protein [K15555; EC 7.6.2.14]

Modules complete in this genome:
- Cysteine biosynthesis, serine => cysteine (M00021)
- Assimilatory sulfate reduction, sulfate => H2S (M00176)
